Pathway: Thiamine metabolism - Solea senegalensis (Senegalese sole)
KEGG pathway ssen00730
Organism: Solea senegalensis (Senegalese sole) (Eukaryotes > Animals > Fishes > other Teleostei)
The steps and any description are KEGG's general ones. This genome's genes are matched to them by orthology.
Class: Metabolism > Metabolism of cofactors and vitamins

Reactions:
Thiamin monophosphate => Thiamine. Thiamin monophosphate + H2O <=> Thiamine + Orthophosphate (R02135, EC 3.1.3.1, 3.1.3.2). Catalysed by alkaline phosphatase: 122760774, alpi.2 (122760775), alpl (122768457), alp3 (122774017), 122780498; low molecular weight phosphotyrosine protein phosphatase: acp1 (122784126).
Thiamine => Thiamin diphosphate. ATP + Thiamine <=> AMP + Thiamin diphosphate (R00619, EC 2.7.6.2). Catalysed by thiamine pyrophosphokinase: tpk1 (122778451).
Thiamin diphosphate => Thiamin monophosphate. Thiamin diphosphate + H2O <=> Thiamin monophosphate + Orthophosphate (R00615, EC 3.6.1.15). Catalysed by nucleoside-triphosphatase: ntpcr (122781470).
Thiamin triphosphate => Thiamin diphosphate. Thiamin triphosphate + H2O <=> Thiamin diphosphate + Orthophosphate (R00618, EC 3.6.1.28). Catalysed by thiamine-triphosphatase: thtpa (122777282).
Thiamin diphosphate => Thiamin triphosphate. Thiamin diphosphate + ADP <=> Thiamin triphosphate + AMP (R11319, EC 2.7.4.3). Catalysed by adenylate kinase: ak1 (122758127), ak5 (122765062), 122767966, 122769069, ak4 (122781174), ak7b (122782499), 122783558, 122784045, ak2 (122786241).
[Enzyme]-cysteine + L-Cysteine => [Enzyme]-S-sulfanylcysteine. [Enzyme]-cysteine + L-Cysteine <=> [Enzyme]-S-sulfanylcysteine + L-Alanine (R07460, EC 2.8.1.7). Catalysed by cysteine desulfurase: nfs1 (122768625).
